# Valine, leucine and isoleucine biosynthesis - Salinarchaeum sp. Harcht-Bsk1
KEGG pathway sali00290
Organism: Salinarchaeum sp. Harcht-Bsk1 (Prokaryotes > Archaea > Methanobacteriota > Salinarchaeum)
The steps and any description are KEGG's general ones. This genome's genes are matched to them by orthology.
Class: Metabolism > Amino acid metabolism

[Valine/isoleucine biosynthesis, pyruvate => valine / 2-oxobutanoate => isoleucine (module M00019, complete in this genome)]
Step 1: Pyruvate => (S)-2-Acetolactate. (S)-2-Acetolactate + CO2 <=> 2 Pyruvate (R00226, EC 2.2.1.6). Catalysed by acetolactate synthase I/II/III large subunit: L593_00800, L593_02455, L593_12270; acetolactate synthase I/III small subunit: L593_00795.
Step 2: (S)-2-Acetolactate <=> 3-Hydroxy-3-methyl-2-oxobutanoic acid (R05071, EC 1.1.1.86). Catalysed by ketol-acid reductoisomerase: L593_00790.
Step 3: 3-Hydroxy-3-methyl-2-oxobutanoic acid <=> (R)-2,3-Dihydroxy-3-methylbutanoate. (R)-2,3-Dihydroxy-3-methylbutanoate + NADP+ <=> 3-Hydroxy-3-methyl-2-oxobutanoic acid + NADPH + H+ (R04440, EC 1.1.1.86). Catalysed by ketol-acid reductoisomerase: L593_00790.
- Alternative to steps 2-3: (S)-2-Acetolactate => (R)-2,3-Dihydroxy-3-methylbutanoate. (R)-2,3-Dihydroxy-3-methylbutanoate + NADP+ <=> (S)-2-Acetolactate + NADPH + H+ (R04439, EC 1.1.1.86). Catalysed by ketol-acid reductoisomerase: L593_00790.
Step 4: (R)-2,3-Dihydroxy-3-methylbutanoate => 3-Methyl-2-oxobutanoic acid. (R)-2,3-Dihydroxy-3-methylbutanoate <=> 3-Methyl-2-oxobutanoic acid + H2O (R04441, EC 4.2.1.9). Catalysed by dihydroxy-acid dehydratase: L593_09245.
Step 5: 3-Methyl-2-oxobutanoic acid => L-Valine. L-Valine + 2-Oxoglutarate <=> 3-Methyl-2-oxobutanoic acid + L-Glutamate (R01214, EC 2.6.1.42). Catalysed by branched-chain amino acid aminotransferase: L593_07375, L593_13090.
Step 6: New starting compound: 2-Oxobutanoate => (S)-2-Aceto-2-hydroxybutanoate. Pyruvate + 2-Oxobutanoate <=> (S)-2-Aceto-2-hydroxybutanoate + CO2 (R08648, EC 2.2.1.6). Catalysed by acetolactate synthase I/II/III large subunit: L593_00800, L593_02455, L593_12270; acetolactate synthase I/III small subunit: L593_00795.
Step 7: (S)-2-Aceto-2-hydroxybutanoate <=> (R)-3-Hydroxy-3-methyl-2-oxopentanoate (R05069, EC 1.1.1.86). Catalysed by ketol-acid reductoisomerase: L593_00790.
Step 8: (R)-3-Hydroxy-3-methyl-2-oxopentanoate <=> (R)-2,3-Dihydroxy-3-methylpentanoate. (R)-2,3-Dihydroxy-3-methylpentanoate + NADP+ <=> (R)-3-Hydroxy-3-methyl-2-oxopentanoate + NADPH + H+ (R05068, EC 1.1.1.86). Catalysed by ketol-acid reductoisomerase: L593_00790.
Step 9: (R)-2,3-Dihydroxy-3-methylpentanoate => (S)-3-Methyl-2-oxopentanoic acid. (R)-2,3-Dihydroxy-3-methylpentanoate <=> (S)-3-Methyl-2-oxopentanoic acid + H2O (R05070, EC 4.2.1.9). Catalysed by dihydroxy-acid dehydratase: L593_09245.
Step 10: (S)-3-Methyl-2-oxopentanoic acid => L-Isoleucine. L-Isoleucine + 2-Oxoglutarate <=> (S)-3-Methyl-2-oxopentanoic acid + L-Glutamate (R02199, EC 2.6.1.42). Catalysed by branched-chain amino acid aminotransferase: L593_07375, L593_13090.

[Isoleucine biosynthesis, pyruvate => 2-oxobutanoate (module M00535, complete in this genome)]
Step 1: Pyruvate => (R)-2-Methylmalate. Acetyl-CoA + Pyruvate + H2O <=> (R)-2-Methylmalate + CoA (R07399, EC 2.3.3.21). Catalysed by (R)-citramalate synthase: L593_05815.
Step 2: (R)-2-Methylmalate => 2-Methylmaleate. (R)-2-Methylmalate <=> 2-Methylmaleate + H2O (R03896, EC 4.2.1.35). Catalysed by 3-isopropylmalate/(R)-2-methylmalate dehydratase large subunit: L593_00780; 3-isopropylmalate/(R)-2-methylmalate dehydratase small subunit: L593_00775.
Step 3: 2-Methylmaleate => D-erythro-3-Methylmalate. 2-Methylmaleate + H2O <=> D-erythro-3-Methylmalate (R03898, EC 4.2.1.35). Catalysed by 3-isopropylmalate/(R)-2-methylmalate dehydratase large subunit: L593_00780; 3-isopropylmalate/(R)-2-methylmalate dehydratase small subunit: L593_00775.
Step 4: D-erythro-3-Methylmalate => 2-Oxobutanoate. 2-Oxobutanoate + CO2 + NADH + H+ <=> D-erythro-3-Methylmalate + NAD+ (R00994, EC 1.1.1.85). Catalysed by 3-isopropylmalate dehydrogenase: L593_00760.

[Leucine biosynthesis, 2-oxoisovalerate => 2-oxoisocaproate (module M00432, complete in this genome)]
Step 1: 3-Methyl-2-oxobutanoic acid + Acetyl-CoA => alpha-Isopropylmalate. alpha-Isopropylmalate + CoA <=> Acetyl-CoA + 3-Methyl-2-oxobutanoic acid + H2O (R01213, EC 2.3.3.13). Catalysed by 2-isopropylmalate synthase: L593_00805.
Step 2: alpha-Isopropylmalate <=> (2R,3S)-3-Isopropylmalate. alpha-Isopropylmalate <=> 2-Isopropylmaleate + H2O (R03968, EC 4.2.1.33). Catalysed by 3-isopropylmalate/(R)-2-methylmalate dehydratase large subunit: L593_00780; 3-isopropylmalate/(R)-2-methylmalate dehydratase small subunit: L593_00775. Then: (2R,3S)-3-Isopropylmalate <=> 2-Isopropylmaleate + H2O (R04001, EC 4.2.1.33). Catalysed by 3-isopropylmalate/(R)-2-methylmalate dehydratase large subunit: L593_00780; 3-isopropylmalate/(R)-2-methylmalate dehydratase small subunit: L593_00775.
Step 3: (2R,3S)-3-Isopropylmalate => 4-Methyl-2-oxopentanoate. (2R,3S)-3-Isopropylmalate + NAD+ <=> (2S)-2-Isopropyl-3-oxosuccinate + NADH + H+ (R04426, EC 1.1.1.85). Catalysed by 3-isopropylmalate dehydrogenase: L593_00760. Then: 4-Methyl-2-oxopentanoate + CO2 <=> (2S)-2-Isopropyl-3-oxosuccinate (R01652). Non-enzymatic.

[Further reactions]
- L-Threonine => 2-Oxobutanoate. L-Threonine <=> 2-Oxobutanoate + Ammonia (R00996, EC 4.3.1.19). Catalysed by threonine dehydratase: L593_03380.
- L-Leucine <=> 4-Methyl-2-oxopentanoate. L-Leucine + 2-Oxoglutarate <=> 4-Methyl-2-oxopentanoate + L-Glutamate (R01090, EC 2.6.1.42). Catalysed by branched-chain amino acid aminotransferase: L593_07375, L593_13090.

[Modules complete in this genome]
- Valine/isoleucine biosynthesis, pyruvate => valine / 2-oxobutanoate => isoleucine (M00019)
- Isoleucine biosynthesis, pyruvate => 2-oxobutanoate (M00535)
- Isoleucine biosynthesis, threonine => 2-oxobutanoate => isoleucine (M00570)
- Leucine biosynthesis, 2-oxoisovalerate => 2-oxoisocaproate (M00432)
